A KEGG organism pathway
Organism: Moraxella bovis (Prokaryotes > Bacteria > other Gammaproteobacteria > Moraxella)
The steps and any description are KEGG's general ones. This genome's genes are matched to them by orthology.

## Reactions
* L-Asparagine => L-Aspartate. L-Asparagine + H2O <=> L-Aspartate + Ammonia (R00485, EC 3.5.1.1). Catalysed by L-asparaginase: DQF64_06965.
* Glycine <=> L-Serine. 5,10-Methylenetetrahydrofolate + Glycine + H2O <=> Tetrahydrofolate + L-Serine (R00945, EC 2.1.2.1). Catalysed by glycine hydroxymethyltransferase: glyA (DQF64_05865).

Name of this pathway: Cyanoamino acid metabolism - Moraxella bovis
KEGG pathway mboi00460
Class: Metabolism > Metabolism of other amino acids
